EMBL GEMs Streptomyces cinnamoneus ATCC 12686: Butanoate metabolism
Organism: Streptomyces cinnamoneus ATCC 12686
3 reactions and 4 genes.
The model file names no subsystems; reactions are grouped by the subsystem or pathway that their identifiers have in BiGG, VMH, KEGG or MetaCyc, so a group may be only a fragment of its pathway.

1. Acetoin dehydrogenase (ACTD), EC 1.1.1.303
   Nicotinamide adenine dinucleotide + R Acetoin → H+ + Nicotinamide adenine dinucleotide - reduced + Diacetyl  (cytosol)
   Genes: WP_079274724.1

2. Acetoin dehydrogenase (ACTDa)
   Nicotinamide adenine dinucleotide phosphate + R Acetoin → H+ + Nicotinamide adenine dinucleotide phosphate - reduced + Diacetyl  (cytosol)
   Genes: WP_079274724.1

3. HCO3 equilibration reaction (HCO3E), EC 4.2.1.1
   CO2 + H2O ⇌ H+ + Bicarbonate  (cytosol)
   Genes: WP_071962484.1 or WP_071963867.1 or WP_071966998.1 (can also be spontaneous)

Genes: WP_079274724.1, WP_071962484.1, WP_071963867.1, WP_071966998.1